A KEGG organism pathway
Organism: Candidatus Nitrosocaldus cavascurensis (Prokaryotes > Archaea > Nitrososphaerota > Nitrosocaldus)
Derived from the reference map by orthology, which does not show that the pathway is active here.

Reaction sequence 1 (genes listed for only part of it)
Step 1: Acetyl-CoA + Oxaloacetate <=> Citrate. Citrate + CoA <=> Acetyl-CoA + H2O + Oxaloacetate (R00351, EC 2.3.3.5). Catalysed by 2-methylcitrate synthase: gltA (NCAV_0962).
Step 2: Citrate <=> cis-Aconitate. Citrate <=> cis-Aconitate + H2O (R01325, EC 4.2.1.3). Catalysed by aconitate hydratase A / 2-methylisocitrate dehydratase: acoA (NCAV_1508).
Step 3: cis-Aconitate <=> Isocitrate. Isocitrate <=> cis-Aconitate + H2O (R01900, EC 4.2.1.3). Catalysed by aconitate hydratase A / 2-methylisocitrate dehydratase: acoA.
Step 4: Isocitrate => Glyoxylate. Reaction R00479. No gene is listed for this step.
Step 5: Acetyl-CoA + Glyoxylate => (S)-Malate. Reaction R00472 or R00473 then R10612. No gene is listed for this step.
Step 6: (S)-Malate <=> Oxaloacetate. (S)-Malate + NAD+ <=> Oxaloacetate + NADH + H+ (R00342, EC 1.1.1.37). Catalysed by malate dehydrogenase: mdh (NCAV_1613).

Reaction sequence 2 (genes listed for only part of it)
Step 1: Propanoyl-CoA => (S)-Methylmalonyl-CoA. Reaction R01859. No gene is listed for this step.
Step 2: (S)-Methylmalonyl-CoA => (R)-Methylmalonyl-CoA. (R)-Methylmalonyl-CoA <=> (S)-Methylmalonyl-CoA (R02765, EC 5.1.99.1). Catalysed by methylmalonyl-CoA/ethylmalonyl-CoA epimerase: NCAV_1398.
Step 3: (R)-Methylmalonyl-CoA <=> Succinyl-CoA (R00833, EC 5.4.99.2). Catalysed by methylmalonyl-CoA mutase, N-terminal domain: mut (NCAV_1397); methylmalonyl-CoA mutase, C-terminal domain: NCAV_0629.

Further reactions
  Acetyl-CoA => Acetoacetyl-CoA. 2 Acetyl-CoA <=> CoA + Acetoacetyl-CoA (R00238, EC 2.3.1.9). Catalysed by acetyl-CoA C-acetyltransferase: NCAV_0087, NCAV_0658.
  (2S)-Ethylmalonyl-CoA <=> (2R)-Ethylmalonyl-CoA (R09979, EC 5.1.99.1). Catalysed by methylmalonyl-CoA/ethylmalonyl-CoA epimerase: NCAV_1398.
  2-Phosphoglycolate => Glycolate. 2-Phosphoglycolate + H2O <=> Glycolate + Orthophosphate (R01334, EC 3.1.3.18). Catalysed by phosphoglycolate phosphatase: NCAV_1601; phosphoglycolate phosphatase: NCAV_0410.
  Glyoxylate + L-Glutamate => 2-Oxoglutarate + Glycine. Glycine + 2-Oxoglutarate <=> Glyoxylate + L-Glutamate (R00372, EC 2.6.1.-). Catalysed by glyoxylate aminotransferase: NCAV_1591.
  Glyoxylate => Glycine. L-Alanine + Glyoxylate <=> Pyruvate + Glycine (R00369, EC 2.6.1.-). Catalysed by glyoxylate aminotransferase: NCAV_1591.
  Glycine => L-Serine. 5,10-Methylenetetrahydrofolate + Glycine + H2O <=> Tetrahydrofolate + L-Serine (R00945, EC 2.1.2.1). Catalysed by glycine hydroxymethyltransferase: NCAV_0835, glyA (NCAV_1793).
  Glycine => Ammonia. Glycine + Tetrahydrofolate + NAD+ <=> 5,10-Methylenetetrahydrofolate + Ammonia + CO2 + NADH + H+ (R01221, EC 1.4.1.27). Catalysed by glycine cleavage system H protein: NCAV_0512.
  L-Glutamate => L-Glutamine. ATP + L-Glutamate + Ammonia <=> ADP + Orthophosphate + L-Glutamine (R00253, EC 6.3.1.2). Catalysed by glutamine synthetase: glnA (NCAV_1792).
  D-Glycerate => 2-Phospho-D-glycerate. D-Glycerate + ATP <=> 2-Phospho-D-glycerate + ADP (R08572, EC 2.7.1.165). Catalysed by glycerate 2-kinase: NCAV_0677.
  Acetate => Acetyl-CoA. ATP + Acetate + CoA <=> AMP + Diphosphate + Acetyl-CoA (R00235, EC 6.2.1.1). Catalysed by acetyl-CoA synthetase: acsA (NCAV_0878), acsA (NCAV_0957), acs (NCAV_1376).
  N-Formylderivatives => Formate. 10-Formyltetrahydrofolate + H2O <=> Formate + Tetrahydrofolate (R00944, EC 3.5.1.10). Catalysed by formyltetrahydrofolate deformylase: purU (NCAV_1321).

This pathway is Glyoxylate and dicarboxylate metabolism - Candidatus Nitrosocaldus cavascurensis.
KEGG pathway ncv00630
Class: Metabolism > Carbohydrate metabolism
